Galactose metabolism in Colobus angolensis palliatus

Class: Carbohydrate metabolism. Proteins placed by automatic annotation (unreviewed entries).

Member: aldose 1-epimerase (EC 5.1.3.3). Genes: ENSCANG00000033518.1 (A0A2K5IU16)
  alpha-D-glucose = beta-D-glucose [RHEA:10264]
  alpha-D-galactose = beta-D-galactose [RHEA:28675]
Member: UDP-glucose--hexose-1-phosphate uridylyltransferase (EC 2.7.7.12). Genes: ENSCANG00000042460.1 (A0A2K5K912)
  alpha-D-galactose 1-phosphate + UDP-alpha-D-glucose = alpha-D-glucose 1-phosphate + UDP-alpha-D-galactose [RHEA:13989]
Member: UDP-glucose 4-epimerase (EC 5.1.3.2); UDP-N-acetylglucosamine 4-epimerase (EC 5.1.3.7). Genes: ENSCANG00000037801.1 (A0A2K5JII9)
  UDP-alpha-D-glucose = UDP-alpha-D-galactose [RHEA:22168]
  UDP-N-acetyl-alpha-D-glucosamine = UDP-N-acetyl-alpha-D-galactosamine [RHEA:20517]
Member: aldose 1-epimerase (EC 5.1.3.3). Genes: ENSCANG00000033518.1 (A0A2K5IUK5)
  alpha-D-galactose = beta-D-galactose [RHEA:28675]
